2585119.3 (emmamglass/ProbioticsAndWomensHealth): beta-Alanine metabolism
Organism: Alistipes dispar
4 reactions and 5 genes.
The model file names no subsystems; reactions are grouped by the subsystem or pathway that their identifiers have in BiGG, VMH, KEGG or MetaCyc, so a group may be only a fragment of its pathway.
Gene identifiers with a prefix, such as ada:A5CPEGH6_12440, appear to be sequence matches in KEGG and can belong to other species.

1. 3-aminopropanal:NAD+ oxidoreductase (rxn31895_c), EC 1.2.1.-, 1.2.1.19, 1.2.1.3
   3-Aminopropanal + H2O + NAD ⇌ beta-Alanine + NADH + 2 H+  (cytosol)
   Genes: ada:A5CPEGH6_12440

2. Pantoate:Beta-Alanine Ligase (Amp-Forming) (rxn35352_c), EC 6.3.2.1
   Pantoate + ATP + beta-Alanine → PPi + AMP + 2 H+ + PAN  (cytosol)
   Genes: ada:A5CPEGH6_18600

3. L-Aspartate 1-Carboxy-Lyase (Beta-Alanine-Forming) (rxn00346_c), EC 4.1.1.11, 4.1.1.15
   L-Aspartate + H+ → beta-Alanine + CO2  (cytosol)
   Genes: ada:A5CPEGH6_18590 or ada:A5CPEGH6_20260

4. Propanoyl-Coa:(Acceptor) 2,3-Oxidoreductase (rxn32155_c), EC 1.3.99.3
   Acrylyl-CoA + FADH2 → FAD + Propionyl-CoA  (cytosol)
   Genes: laj:A0128_11770